A KEGG organism pathway
Organism: Micromonospora terminaliae (Prokaryotes > Bacteria > Actinomycetota > Micromonospora)
Genes are placed on KEGG's reference pathway by orthology. The organism may not use every step.

## Genes
* mfd (GCE86_29905): transcription-repair coupling factor [K03723; EC 5.6.2.4]
* uvrA (GCE86_16050): excinuclease ABC subunit UvrA [K03701]
* uvrB (GCE86_16205): excinuclease ABC subunit UvrB [K03702]
* uvrC (GCE86_16040): excinuclease ABC subunit UvrC [K03703]
* GCE86_21055: AAA family ATPase [K03657; EC 5.6.2.4]
* GCE86_21130: AAA family ATPase [K03657; EC 5.6.2.4]
* pcrA (GCE86_21570): DNA helicase PcrA [K03657; EC 5.6.2.4]
* polA (GCE86_16245): DNA polymerase I [K02335; EC 2.7.7.7]
* ligA (GCE86_00515): NAD-dependent DNA ligase LigA [K01972; EC 6.5.1.2]
* GCE86_28085: helicase [K10843; EC 5.6.2.4]

The pathway described above: Nucleotide excision repair - Micromonospora terminaliae
KEGG pathway mtem03420
Class: Genetic Information Processing > Replication and repair
